Pathway: Valine, leucine and isoleucine biosynthesis - Halomonas binhaiensis
KEGG pathway hbh00290
Organism: Halomonas binhaiensis (Prokaryotes > Bacteria > other Gammaproteobacteria > Halomonas)
Projected from a reference pathway through KEGG orthologs, so not all of it need apply to this organism.
Class: Metabolism > Amino acid metabolism

## Valine/isoleucine biosynthesis, pyruvate => valine / 2-oxobutanoate => isoleucine (module M00019, complete in this genome)
1) Pyruvate => (S)-2-Acetolactate. (S)-2-Acetolactate + CO2 <=> 2 Pyruvate (R00226, EC 2.2.1.6). Catalysed by acetolactate synthase I/II/III large subunit: E4T21_01295, E4T21_02260, E4T21_02600, E4T21_14360, E4T21_20100; acetolactate synthase I/III small subunit: ilvN (E4T21_02605).
2) (S)-2-Acetolactate <=> 3-Hydroxy-3-methyl-2-oxobutanoic acid (R05071, EC 1.1.1.86). Catalysed by ketol-acid reductoisomerase: ilvC (E4T21_02615).
3) 3-Hydroxy-3-methyl-2-oxobutanoic acid <=> (R)-2,3-Dihydroxy-3-methylbutanoate. (R)-2,3-Dihydroxy-3-methylbutanoate + NADP+ <=> 3-Hydroxy-3-methyl-2-oxobutanoic acid + NADPH + H+ (R04440, EC 1.1.1.86). Catalysed by ketol-acid reductoisomerase: ilvC.
* Alternative to steps 2-3: (S)-2-Acetolactate => (R)-2,3-Dihydroxy-3-methylbutanoate. (R)-2,3-Dihydroxy-3-methylbutanoate + NADP+ <=> (S)-2-Acetolactate + NADPH + H+ (R04439, EC 1.1.1.86). Catalysed by ketol-acid reductoisomerase: ilvC.
4) (R)-2,3-Dihydroxy-3-methylbutanoate => 3-Methyl-2-oxobutanoic acid. (R)-2,3-Dihydroxy-3-methylbutanoate <=> 3-Methyl-2-oxobutanoic acid + H2O (R04441, EC 4.2.1.9). Catalysed by dihydroxy-acid dehydratase: ilvD (E4T21_04300).
5) 3-Methyl-2-oxobutanoic acid => L-Valine. L-Valine + 2-Oxoglutarate <=> 3-Methyl-2-oxobutanoic acid + L-Glutamate (R01214, EC 2.6.1.42). Catalysed by branched-chain amino acid aminotransferase: E4T21_18030.
6) New starting compound: 2-Oxobutanoate => (S)-2-Aceto-2-hydroxybutanoate. Pyruvate + 2-Oxobutanoate <=> (S)-2-Aceto-2-hydroxybutanoate + CO2 (R08648, EC 2.2.1.6). Catalysed by acetolactate synthase I/II/III large subunit: E4T21_01295, E4T21_02260, E4T21_02600, E4T21_14360, E4T21_20100; acetolactate synthase I/III small subunit: ilvN.
7) (S)-2-Aceto-2-hydroxybutanoate <=> (R)-3-Hydroxy-3-methyl-2-oxopentanoate (R05069, EC 1.1.1.86). Catalysed by ketol-acid reductoisomerase: ilvC.
8) (R)-3-Hydroxy-3-methyl-2-oxopentanoate <=> (R)-2,3-Dihydroxy-3-methylpentanoate. (R)-2,3-Dihydroxy-3-methylpentanoate + NADP+ <=> (R)-3-Hydroxy-3-methyl-2-oxopentanoate + NADPH + H+ (R05068, EC 1.1.1.86). Catalysed by ketol-acid reductoisomerase: ilvC.
9) (R)-2,3-Dihydroxy-3-methylpentanoate => (S)-3-Methyl-2-oxopentanoic acid. (R)-2,3-Dihydroxy-3-methylpentanoate <=> (S)-3-Methyl-2-oxopentanoic acid + H2O (R05070, EC 4.2.1.9). Catalysed by dihydroxy-acid dehydratase: ilvD.
10) (S)-3-Methyl-2-oxopentanoic acid => L-Isoleucine. L-Isoleucine + 2-Oxoglutarate <=> (S)-3-Methyl-2-oxopentanoic acid + L-Glutamate (R02199, EC 2.6.1.42). Catalysed by branched-chain amino acid aminotransferase: E4T21_18030.

## Leucine biosynthesis, 2-oxoisovalerate => 2-oxoisocaproate (module M00432, complete in this genome)
1) 3-Methyl-2-oxobutanoic acid + Acetyl-CoA => alpha-Isopropylmalate. alpha-Isopropylmalate + CoA <=> Acetyl-CoA + 3-Methyl-2-oxobutanoic acid + H2O (R01213, EC 2.3.3.13). Catalysed by 2-isopropylmalate synthase: E4T21_02035, leuA (E4T21_04805).
2) alpha-Isopropylmalate <=> (2R,3S)-3-Isopropylmalate. alpha-Isopropylmalate <=> 2-Isopropylmaleate + H2O (R03968, EC 4.2.1.33). Catalysed by 3-isopropylmalate/(R)-2-methylmalate dehydratase large subunit: leuC (E4T21_08340); 3-isopropylmalate/(R)-2-methylmalate dehydratase small subunit: leuD (E4T21_08345). Then: (2R,3S)-3-Isopropylmalate <=> 2-Isopropylmaleate + H2O (R04001, EC 4.2.1.33). Catalysed by 3-isopropylmalate/(R)-2-methylmalate dehydratase large subunit: leuC; 3-isopropylmalate/(R)-2-methylmalate dehydratase small subunit: leuD.
3) (2R,3S)-3-Isopropylmalate => 4-Methyl-2-oxopentanoate. (2R,3S)-3-Isopropylmalate + NAD+ <=> (2S)-2-Isopropyl-3-oxosuccinate + NADH + H+ (R04426, EC 1.1.1.85). Catalysed by 3-isopropylmalate dehydrogenase: leuB (E4T21_08350). Then: 4-Methyl-2-oxopentanoate + CO2 <=> (2S)-2-Isopropyl-3-oxosuccinate (R01652). Non-enzymatic.

## Isoleucine biosynthesis, pyruvate => 2-oxobutanoate (module M00535, partly present)
1) Pyruvate => (R)-2-Methylmalate. Reaction R07399. No gene is listed for this step.
2) (R)-2-Methylmalate => 2-Methylmaleate. (R)-2-Methylmalate <=> 2-Methylmaleate + H2O (R03896, EC 4.2.1.35). Catalysed by 3-isopropylmalate/(R)-2-methylmalate dehydratase large subunit: leuC; 3-isopropylmalate/(R)-2-methylmalate dehydratase small subunit: leuD.
3) 2-Methylmaleate => D-erythro-3-Methylmalate. 2-Methylmaleate + H2O <=> D-erythro-3-Methylmalate (R03898, EC 4.2.1.35). Catalysed by 3-isopropylmalate/(R)-2-methylmalate dehydratase large subunit: leuC; 3-isopropylmalate/(R)-2-methylmalate dehydratase small subunit: leuD.
4) D-erythro-3-Methylmalate => 2-Oxobutanoate. 2-Oxobutanoate + CO2 + NADH + H+ <=> D-erythro-3-Methylmalate + NAD+ (R00994, EC 1.1.1.85). Catalysed by 3-isopropylmalate dehydrogenase: leuB.

## Further reactions
* L-Threonine => 2-Oxobutanoate. L-Threonine <=> 2-Oxobutanoate + Ammonia (R00996, EC 4.3.1.19). Catalysed by threonine dehydratase: E4T21_13895, eutB (E4T21_15315), ilvA (E4T21_20275).
* L-Leucine <=> 4-Methyl-2-oxopentanoate. L-Leucine + 2-Oxoglutarate <=> 4-Methyl-2-oxopentanoate + L-Glutamate (R01090, EC 2.6.1.42). Catalysed by branched-chain amino acid aminotransferase: E4T21_18030.

## Modules complete in this genome
* Valine/isoleucine biosynthesis, pyruvate => valine / 2-oxobutanoate => isoleucine (M00019)
* Isoleucine biosynthesis, threonine => 2-oxobutanoate => isoleucine (M00570)
* Leucine biosynthesis, 2-oxoisovalerate => 2-oxoisocaproate (M00432)
